Predicted complex LTBP2-PGPEP1-ZNF12-ZNF17 and others
Organism: Homo sapiens
Complex Portal accession: CPX-19535

Components:
- ZNF749 (Zinc finger protein 749, UniProt O43361)
- ZNF12 (Zinc finger protein 12, UniProt P17014)
- ZNF17 (Zinc finger protein 17, UniProt P17021)
- LTBP2 (Latent-transforming growth factor beta-binding protein 2, UniProt Q14767)
- ZNF497 (Zinc finger protein 497, UniProt Q6ZNH5)
- ZNF611 (Zinc finger protein 611, UniProt Q8N823)
- ZNF607 (Zinc finger protein 607, UniProt Q96SK3)
- PGPEP1 (Pyroglutamyl-peptidase 1, UniProt Q9NXJ5)

hu.MAP: huMAP3_08845.1
Evidence: machine learning method evidence used in automatic assertion (ECO:0008004)